MapMan bin: Chromatin organisation > post-translational histone modification > histone lysine methylation > class-V histone methyltransferase (Suvar)
Species: Asparagus officinalis
Database: MapMan bin assignment (PLAZA 5.0)
Identifier: 12.3.3.6
Parent bin: Chromatin organisation > post-translational histone modification > histone lysine methylation

Genes assigned to this bin (4):
- evm.TU.AsparagusV1_05.1006.V1.1
- evm.TU.AsparagusV1_04.178.V1.1
- evm.TU.AsparagusV1_07.2022.V1.1
- evm.TU.AsparagusV1_07.3307.V1.1
